MapMan bin: Protein modification > phosphorylation > protein kinase (Haspin)
Species: Physcomitrium patens
Database: MapMan bin assignment (MapMan store resource 542)
Identifier: 18.4.11
Parent bin: Protein modification > phosphorylation

Genes assigned to this bin (1):
- pp3c5_21110v3.1
